Organism: Calamus simplicifolius
Source: MapMan bin assignment (PLAZA 5.0)

Genes assigned to this bin (3):
- CALSI_Maker00005109
- CALSI_Maker00010042
- CALSI_Maker00025789

MapMan bin: RNA biosynthesis > RNA polymerase II-dependent transcription > transcription co-activation > SAGA complex > DUB histone deubiquitinating module > component UBP22
Identifier: 15.3.4.3.2.2
Parent bin: RNA biosynthesis > RNA polymerase II-dependent transcription > transcription co-activation > SAGA complex > DUB histone deubiquitinating module
